L-histidine biosynthesis in Oceanimonas doudoroffii

Class: Amino-acid biosynthesis. Proteins placed by automatic annotation (unreviewed entries).

Sub-pathway: L-histidine from 5-phospho-alpha-D-ribose 1-diphosphate
Step 1 of 9: ATP phosphoribosyltransferase (EC 2.4.2.17). Genes: hisG (B6S08_03280, A0A233RK31)
  1-(5-phospho-beta-D-ribosyl)-ATP + diphosphate = 5-phospho-alpha-D-ribose 1-diphosphate + ATP [RHEA:18473]
Step 3 of 9: phosphoribosyl-AMP cyclohydrolase (EC 3.5.4.19); phosphoribosyl-ATP diphosphatase (EC 3.6.1.31). Genes: hisI (B6S08_03315, A0A233RGP1)
  1-(5-phospho-beta-D-ribosyl)-5'-AMP + H2O = 1-(5-phospho-beta-D-ribosyl)-5-[(5-phospho-beta-D-ribosylamino)methylideneamino]imidazole-4-carboxamide [RHEA:20049]
  1-(5-phospho-beta-D-ribosyl)-ATP + H2O = 1-(5-phospho-beta-D-ribosyl)-5'-AMP + diphosphate + H(+) [RHEA:22828]
Step 4 of 9: 1-(5-phosphoribosyl)-5-[(5-phosphoribosylamino)methylideneamino]imidazole-4-carboxamide isomerase (EC 5.3.1.16). Genes: hisA (B6S08_03305, A0A233RGP2)
  1-(5-phospho-beta-D-ribosyl)-5-[(5-phospho-beta-D-ribosylamino)methylideneamino]imidazole-4-carboxamide = 5-[(5-phospho-1-deoxy-D-ribulos-1-ylimino)methylamino]-1-(5-phospho-beta-D-ribosyl)imidazole-4-carboxamide [RHEA:15469]
Step 5 of 9: imidazole glycerol-phosphate synthase (EC 4.3.2.10). Genes: hisF (B6S08_03310, A0A233RGP8)
  5-[(5-phospho-1-deoxy-D-ribulos-1-ylimino)methylamino]-1-(5-phospho-beta-D-ribosyl)imidazole-4-carboxamide + L-glutamine = D-erythro-1-(imidazol-4-yl)glycerol 3-phosphate + 5-amino-1-(5-phospho-beta-D-ribosyl)imidazole-4-carboxamide + L-glutamate + H(+) [RHEA:24793]
Step 5 of 9: imidazole glycerol-phosphate synthase (EC 4.3.2.10); glutaminase (EC 3.5.1.2). Genes: hisH (B6S08_03300, A0A233RGQ0)
  5-[(5-phospho-1-deoxy-D-ribulos-1-ylimino)methylamino]-1-(5-phospho-beta-D-ribosyl)imidazole-4-carboxamide + L-glutamine = D-erythro-1-(imidazol-4-yl)glycerol 3-phosphate + 5-amino-1-(5-phospho-beta-D-ribosyl)imidazole-4-carboxamide + L-glutamate + H(+) [RHEA:24793]
  L-glutamine + H2O = L-glutamate + NH4(+) [RHEA:15889]
Step 6 of 9: imidazoleglycerol-phosphate dehydratase (EC 4.2.1.19); histidinol-phosphatase (EC 3.1.3.15). Genes: hisB (B6S08_03295, A0A233RGP0)
  D-erythro-1-(imidazol-4-yl)glycerol 3-phosphate = 3-(imidazol-4-yl)-2-oxopropyl phosphate + H2O [RHEA:11040]
  L-histidinol phosphate + H2O = L-histidinol + phosphate [RHEA:14465]
Step 7 of 9: histidinol-phosphate transaminase (EC 2.6.1.9). Genes: hisC (B6S08_03290, A0A233RGN8), hisC (B6S08_04925, A0A233RHH9)
  L-histidinol phosphate + 2-oxoglutarate = 3-(imidazol-4-yl)-2-oxopropyl phosphate + L-glutamate [RHEA:23744]
Step 9 of 9: histidinol dehydrogenase (EC 1.1.1.23). Genes: hisD (B6S08_03285, A0A233RGP9)
  L-histidinol + 2 NAD(+) + H2O = L-histidine + 2 NADH + 3 H(+) [RHEA:20641]
